Acarbose and validamycin biosynthesis - Dolichospermum sp. UHCC 0315A
KEGG pathway dou00525
Organism: Dolichospermum sp. UHCC 0315A (Prokaryotes > Bacteria > Cyanobacteriota > Dolichospermum)
The steps and any description are KEGG's general ones. This genome's genes are matched to them by orthology.
Class: Metabolism > Biosynthesis of other secondary metabolites

[Reactions]
- D-Glucose 1-phosphate => dTDP-glucose. dTTP + D-Glucose 1-phosphate <=> Diphosphate + dTDP-glucose (R02328, EC 2.7.7.24). Catalysed by glucose-1-phosphate thymidylyltransferase: rmlA (BMF77_03217).
- dTDP-glucose => dTDP-4-oxo-6-deoxy-D-glucose. dTDP-glucose <=> dTDP-4-oxo-6-deoxy-D-glucose + H2O (R06513, EC 4.2.1.46). Catalysed by dTDP-glucose 4,6-dehydratase: rffG (BMF77_03756).
